# Cysteine and methionine metabolism - Necator americanus (New World hookworm)
KEGG pathway nai00270
Organism: Necator americanus (New World hookworm) (Eukaryotes > Animals > other Ecdysozoa > Nematodes)
Genes are placed on KEGG's reference pathway by orthology. The organism may not use every step.
Class: Metabolism > Amino acid metabolism

## Cysteine biosynthesis, homocysteine + serine => cysteine (module M00338, complete in this genome)
(1) L-Serine + L-Homocysteine => L-Cystathionine. L-Serine + L-Homocysteine <=> L-Cystathionine + H2O (R01290, EC 4.2.1.22). Catalysed by cystathionine beta-synthase: NECAME_05024, NECAME_15360.
(2) L-Cystathionine <=> L-Cysteine. L-Cystathionine + H2O <=> L-Cysteine + Ammonia + 2-Oxobutanoate (R01001, EC 4.4.1.1). Catalysed by cystathionine gamma-lyase: NECAME_15499.

## Methionine salvage pathway (module M00034, partly present)
(1) L-Methionine => S-Adenosyl-L-methionine. Orthophosphate + Diphosphate + S-Adenosyl-L-methionine <=> ATP + L-Methionine + H2O (R00177, EC 2.5.1.6). Catalysed by S-adenosylmethionine synthetase: NECAME_05600.
(2) S-Adenosyl-L-methionine => S-Adenosylmethioninamine. S-Adenosyl-L-methionine + H+ <=> S-Adenosylmethioninamine + CO2 (R00178, EC 4.1.1.50). Catalysed by S-adenosylmethionine decarboxylase: NECAME_17443.
(3) S-Adenosylmethioninamine => 5'-Methylthioadenosine. S-Adenosylmethioninamine + Putrescine <=> 5'-Methylthioadenosine + Spermidine (R01920, EC 2.5.1.16). Catalysed by spermidine synthase: NECAME_08180.
(4) 5'-Methylthioadenosine => 5-Methylthio-D-ribose. Reaction R01401. No gene is listed for this step.
(5) 5-Methylthio-D-ribose => S-Methyl-5-thio-D-ribose 1-phosphate. Reaction R04143. No gene is listed for this step.
Alternative to steps 4-5: 5'-Methylthioadenosine => S-Methyl-5-thio-D-ribose 1-phosphate. 5'-Methylthioadenosine + Orthophosphate <=> Adenine + S-Methyl-5-thio-D-ribose 1-phosphate (R01402, EC 2.4.2.28). Catalysed by 5'-methylthioadenosine phosphorylase: NECAME_12161.
(6) S-Methyl-5-thio-D-ribose 1-phosphate <=> S-Methyl-5-thio-D-ribulose 1-phosphate (R04420, EC 5.3.1.23). Catalysed by methylthioribose-1-phosphate isomerase: NECAME_06872.
(7) S-Methyl-5-thio-D-ribulose 1-phosphate => 2,3-Diketo-5-methylthiopentyl-1-phosphate. S-Methyl-5-thio-D-ribulose 1-phosphate <=> 2,3-Diketo-5-methylthiopentyl-1-phosphate + H2O (R07392, EC 4.2.1.109). Catalysed by methylthioribulose-1-phosphate dehydratase: NECAME_00036.
(8) 2,3-Diketo-5-methylthiopentyl-1-phosphate => 2-Hydroxy-3-keto-5-methylthiopentenyl-1-phosphate. Reaction R07393. No gene is listed for this step.
(9) 2-Hydroxy-3-keto-5-methylthiopentenyl-1-phosphate => 1,2-Dihydroxy-5-(methylthio)pent-1-en-3-one. Reaction R07394. No gene is listed for this step.
(10) 1,2-Dihydroxy-5-(methylthio)pent-1-en-3-one => 4-Methylthio-2-oxobutanoic acid. 1,2-Dihydroxy-5-(methylthio)pent-1-en-3-one + Oxygen <=> 4-Methylthio-2-oxobutanoic acid + Formate (R07364, EC 1.13.11.54). Catalysed by 1,2-dihydroxy-3-keto-5-methylthiopentene dioxygenase: NECAME_00693, NECAME_03775.
(11) 4-Methylthio-2-oxobutanoic acid => L-Methionine. Reaction R07396 or R12507. No gene is listed for this step.

## Further reactions
L-Cystathionine => L-Homocysteine. L-Cystathionine + H2O <=> L-Homocysteine + Ammonia + Pyruvate (R01286, EC 4.4.1.13). Catalysed by kynurenine---oxoglutarate transaminase / cysteine-S-conjugate beta-lyase / glutamine---phenylpyruvate transaminase: NECAME_03852.
L-Homocysteine => L-Methionine. 5-Methyltetrahydrofolate + L-Homocysteine <=> Tetrahydrofolate + L-Methionine (R00946, EC 2.1.1.13). Catalysed by 5-methyltetrahydrofolate--homocysteine methyltransferase: NECAME_11427.
S-Adenosyl-L-homocysteine => L-Homocysteine. S-Adenosyl-L-homocysteine + H2O <=> Adenosine + L-Homocysteine (R00192, EC 3.13.2.1). Catalysed by adenosylhomocysteinase: NECAME_09918.
O-Acetyl-L-serine + Hydrogen sulfide => L-Cysteine. O-Acetyl-L-serine + Hydrogen sulfide <=> L-Cysteine + Acetate (R00897, EC 2.5.1.47). Catalysed by cysteine synthase: NECAME_10703, NECAME_15666, NECAME_17716.
1,2-Dihydroxy-5-(methylthio)pent-1-en-3-one => 3-(Methylthio)propanoate. 1,2-Dihydroxy-5-(methylthio)pent-1-en-3-one + Oxygen <=> 3-(Methylthio)propanoate + Formate + CO (R07363, EC 1.13.11.53). Catalysed by 1,2-dihydroxy-3-keto-5-methylthiopentene dioxygenase: NECAME_00693, NECAME_03775.
L-Homocysteine => L-Methionine. S-Methyl-L-methionine + L-Homocysteine <=> 2 L-Methionine (R11063, EC 2.1.1.10). Catalysed by homocysteine S-methyltransferase: NECAME_00041.
2-Oxobutanoate <=> (S)-2-Aminobutanoate. (S)-2-Aminobutanoate + 2-Oxoglutarate <=> 2-Oxobutanoate + L-Glutamate (R10991, EC 2.6.1.42). Catalysed by branched-chain amino acid aminotransferase: NECAME_07278, NECAME_07921.
(S)-2-Aminobutanoate => gamma-L-Glutamyl-L-2-aminobutyrate. ATP + L-Glutamate + (S)-2-Aminobutanoate <=> ADP + Orthophosphate + gamma-L-Glutamyl-L-2-aminobutyrate (R10993, EC 6.3.2.2). Catalysed by glutamate---cysteine ligase catalytic subunit: NECAME_08369; glutamate---cysteine ligase regulatory subunit: NECAME_07647.
gamma-L-Glutamyl-L-2-aminobutyrate => Ophthalmate. ATP + gamma-L-Glutamyl-L-2-aminobutyrate + Glycine <=> ADP + Orthophosphate + Ophthalmate (R10994, EC 6.3.2.3). Catalysed by glutathione synthase: NECAME_15500.
2-Oxobutanoate <=> (S)-2-Aminobutanoate. L-Alanine + 2-Oxobutanoate <=> Pyruvate + (S)-2-Aminobutanoate (R10992, EC 2.6.1.44). Catalysed by alanine-glyoxylate transaminase / (R)-3-amino-2-methylpropionate-pyruvate transaminase: NECAME_13409.
L-Cysteine <=> Pyruvate. L-Cysteine + H2O <=> Hydrogen sulfide + Pyruvate + Ammonia (R00782, EC 4.4.1.1, 4.4.1.13). Catalysed by kynurenine---oxoglutarate transaminase / cysteine-S-conjugate beta-lyase / glutamine---phenylpyruvate transaminase: NECAME_03852; cystathionine gamma-lyase: NECAME_15499.
L-Cysteine => 3-Sulfino-L-alanine. L-Cysteine + Oxygen <=> 3-Sulfino-L-alanine (R00893, EC 1.13.11.20). Catalysed by cysteine dioxygenase: NECAME_01074.
3-Sulfino-L-alanine => 3-Sulfinylpyruvate. 3-Sulfino-L-alanine + 2-Oxoglutarate <=> 3-Sulfinylpyruvate + L-Glutamate (R02619, EC 2.6.1.1). Catalysed by aspartate aminotransferase, cytoplasmic: NECAME_13215; aspartate aminotransferase, mitochondrial: NECAME_00234.
L-Cysteine <=> Mercaptopyruvate. L-Cysteine + 2-Oxoglutarate <=> Mercaptopyruvate + L-Glutamate (R00895, EC 2.6.1.3). Catalysed by cysteine transaminase: NECAME_10423.
Mercaptopyruvate => 3-Mercaptolactate. 3-Mercaptolactate + NAD+ <=> Mercaptopyruvate + NADH + H+ (R03104, EC 1.1.1.27). Catalysed by L-lactate dehydrogenase: NECAME_14040, NECAME_14041.
Mercaptopyruvate => Pyruvate. Mercaptopyruvate + Thioredoxin <=> Hydrogen sulfide + Pyruvate + Thioredoxin disulfide (R03105, EC 2.8.1.2). Catalysed by thiosulfate/3-mercaptopyruvate sulfurtransferase: NECAME_09741.
L-Cysteine <=> Mercaptopyruvate. L-Cysteine + 2-Oxoglutarate <=> Mercaptopyruvate + Glutamate (R00896, EC 2.6.1.1). Catalysed by aspartate aminotransferase, cytoplasmic: NECAME_13215; aspartate aminotransferase, mitochondrial: NECAME_00234.
L-Cysteate <=> 3-Sulfopyruvate. L-Cysteate + 2-Oxoglutarate <=> 3-Sulfopyruvate + L-Glutamate (R02433, EC 2.6.1.1). Catalysed by aspartate aminotransferase, cytoplasmic: NECAME_13215; aspartate aminotransferase, mitochondrial: NECAME_00234.
L-Cystine => Thiocysteine. L-Cystine + H2O <=> Pyruvate + Ammonia + Thiocysteine (R02408, EC 4.4.1.1, 4.4.1.13). Catalysed by kynurenine---oxoglutarate transaminase / cysteine-S-conjugate beta-lyase / glutamine---phenylpyruvate transaminase: NECAME_03852; cystathionine gamma-lyase: NECAME_15499.
O-Phospho-L-serine <=> 3-Phosphonooxypyruvate. O-Phospho-L-serine + 2-Oxoglutarate <=> 3-Phosphonooxypyruvate + L-Glutamate (R04173, EC 2.6.1.52). Catalysed by phosphoserine aminotransferase: NECAME_01724.
3-Phosphonooxypyruvate <=> 3-Phospho-D-glycerate. 3-Phospho-D-glycerate + NAD+ <=> 3-Phosphonooxypyruvate + NADH + H+ (R01513, EC 1.1.1.95). Catalysed by D-3-phosphoglycerate dehydrogenase / 2-oxoglutarate reductase: NECAME_08691.
O-Phospho-L-serine => L-Cysteine. O-Phospho-L-serine + Hydrogen sulfide <=> L-Cysteine + Orthophosphate (R07274, EC 2.5.1.47). Catalysed by cysteine synthase: NECAME_10703, NECAME_15666, NECAME_17716.
(2R)-3-Sulfolactate <=> 3-Sulfopyruvate. (2R)-3-Sulfolactate + NAD+ <=> 3-Sulfopyruvate + NADH + H+ (R07136, EC 1.1.1.37). Catalysed by malate dehydrogenase: NECAME_00374; malate dehydrogenase: NECAME_17474.

## Modules complete in this genome
Cysteine biosynthesis, homocysteine + serine => cysteine (M00338)
